N(7)-methylguanine-tRNA biosynthesis in Sphingobium quisquiliarum P25

Class: tRNA modification. Proteins placed by automatic annotation (unreviewed entries).

Member: tRNA (guanine(46)-N(7))-methyltransferase (EC 2.1.1.33). Genes: trmB (L288_10875, T0IA72)
  guanosine(46) in tRNA + S-adenosyl-L-methionine = N(7)-methylguanosine(46) in tRNA + S-adenosyl-L-homocysteine [RHEA:42708]
